Organism: Ictidomys tridecemlineatus
Source: Rat Genome Database Pathway Ontology annotations
Evidence codes: ISO sequence orthology

Genes annotated directly: ISO from SMPDB (30):
- Aldh2 (aldehyde dehydrogenase 2 family member)
- Ivd (isovaleryl-CoA dehydrogenase)
- Oxct1 (3-oxoacid CoA-transferase 1)
- Acadm (acyl-CoA dehydrogenase medium chain)
- Hsd17b10 (hydroxysteroid 17-beta dehydrogenase 10)
- Abat (4-aminobutyrate aminotransferase)
- Acat1 (acetyl-CoA acetyltransferase 1)
- Dbt (dihydrolipoamide branched chain transacylase E2)
- Hibadh (3-hydroxyisobutyrate dehydrogenase)
- Pccb (propionyl-CoA carboxylase subunit beta)
- Bckdhb (branched chain keto acid dehydrogenase E1 subunit beta)
- Acad8 (acyl-CoA dehydrogenase family member 8)
- Auh (AU RNA binding methylglutaconyl-CoA hydratase)
- Mcee (methylmalonyl-CoA epimerase)
- Pcca (propionyl-CoA carboxylase subunit alpha)
- Mccc2 (methylcrotonyl-CoA carboxylase subunit 2)
- Echs1 (enoyl-CoA hydratase, short chain 1)
- Acaa2 (acetyl-CoA acyltransferase 2)
- Mmut (methylmalonyl-CoA mutase)
- Bcat1 (branched chain amino acid transaminase 1)
- Hmgcs2 (3-hydroxy-3-methylglutaryl-CoA synthase 2)
- Mccc1 (methylcrotonyl-CoA carboxylase subunit 1)
- Hibch (3-hydroxyisobutyryl-CoA hydrolase)
- Acads (acyl-CoA dehydrogenase short chain)
- Aldh6a1 (aldehyde dehydrogenase 6 family member A1)
- Bckdha (branched chain keto acid dehydrogenase E1 subunit alpha)
- Dld (dihydrolipoamide dehydrogenase)
- Aox1 (aldehyde oxidase 1)
- Acadsb (acyl-CoA dehydrogenase short/branched chain)
- Hmgcl

Pathway: 3-hydroxy-3-methylglutaryl-CoA lyase deficiency pathway
A rare autosomal condition resulting from alterations in several metabolic pathways and due to defects in the HMGCL gene.
Identifier: PW:0002323
Parent terms: is a inborn error of amino acid metabolism pathway
